Tetrahydrofolylpolyglutamate biosynthesis in Erithacus rubecula

Class: Cofactor biosynthesis. Proteins placed by automatic annotation (unreviewed entries).

Member: tetrahydrofolate synthase (EC 6.3.2.17). Genes: Fpgs (ERIRUB_R07949, A0A7K7GRZ2)
  (6S)-5,6,7,8-tetrahydrofolyl-(gamma-L-Glu)(n) + L-glutamate + ATP = (6S)-5,6,7,8-tetrahydrofolyl-(gamma-L-Glu)(n+1) + ADP + phosphate + H(+) [RHEA:10580]
